UDP-alpha-D-xylose biosynthesis in Flavobacterium petrolei

Class: Nucleotide-sugar biosynthesis. Proteins placed by automatic annotation (unreviewed entries).

Other members. Genes: DR871_015265 (A0A482THK3), DR871_004535 (A0A482TNV1), DR871_004155 (A0A482U3C7)
